Polypeptide chain elongation in Poseidonocella sedimentorum

Class: Protein biosynthesis. Proteins placed by automatic annotation (unreviewed entries).

Other members. Genes: efp (SAMN04515673_10935, A0A1I6EAR0)
